# Lipid metabolism > lipid degradation > phospholipase activities > phospholipase D activities > phospholipase D (PLD-delta)

Organism: Zostera marina
Source: MapMan bin assignment (PLAZA 5.0)

Genes assigned to this bin (3):
- Zosma03g26110
- Zosma05g23870
- Zosma01g02410

Identifier: 5.7.2.4.3
Parent bin: Lipid metabolism > lipid degradation > phospholipase activities > phospholipase D activities
